# Taurine and hypotaurine metabolism - Coxiella endosymbiont of Amblyomma nuttalli
KEGG pathway ceno00430
Organism: Coxiella endosymbiont of Amblyomma nuttalli (Prokaryotes > Bacteria > other Gammaproteobacteria > Coxiella)
Projected from a reference pathway through KEGG orthologs, so not all of it need apply to this organism.
Class: Metabolism > Metabolism of other amino acids

[Reactions]
- L-Glutamate => 2-Oxoglutarate. L-Glutamate + NAD+ + H2O <=> 2-Oxoglutarate + Ammonia + NADH + H+ (R00243, EC 1.4.1.2). Catalysed by glutamate dehydrogenase: CEAn_00388.
- L-Alanine <=> Pyruvate. L-Alanine + NAD+ + H2O <=> Pyruvate + Ammonia + NADH + H+ (R00396, EC 1.4.1.1). Catalysed by alanine dehydrogenase: CEAn_00429.
